One subsystem of Gut microbiome atlas model msp_1835, a genome-scale metabolic model of unclassified Candidatus Gastranaerophilales (metagenomic species pangenome msp_1835): 3 reactions.
The model file names no subsystems; reactions are grouped by the subsystem or pathway that their identifiers have in BiGG, VMH, KEGG or MetaCyc, so a group may be only a fragment of its pathway.

1. L-Alanine racemase, EC 5.1.1.1
   L-Alanine ⇌ D-Alanine  (cytosol)

2. D-AlanineD-Alanine ligase (ADP-forming), EC 6.3.2.4
   ATP + 2 D-Alanine → ADP + Phosphate + H+ + Ala-Ala  (cytosol)

3. D-Alanine:poly(ribitol phosphate) ligase (AMP-forming), EC 6.1.1.13
   ATP + D-Alanine + (Ribitol phosphate)n ⇌ PPi + AMP + O-D-Alanyl-poly(ribitol phosphate)  (cytosol)

Subsystem: D-Alanine metabolism